L-methionine biosynthesis via salvage pathway in Pandoraea bronchicola

Class: Amino-acid biosynthesis. Proteins placed by automatic annotation (unreviewed entries).

Other members. Genes: PBR20603_00002 (A0A5E5BNM5)
